One subsystem of EMBL GEMs Hymenobacter swuensis DY53, a genome-scale metabolic model of Hymenobacter swuensis DY53: 21 reactions and 14 genes.
The model file names no subsystems; reactions are grouped by the subsystem or pathway that their identifiers have in BiGG, VMH, KEGG or MetaCyc, so a group may be only a fragment of its pathway.

- H2O + (S)-3-Hydroxyisobutyryl-CoA -> Coenzyme A + H+ + 3-Hydroxy-2-methylpropanoate in the cytosol. 3-hydroxyisobutyryl-CoA hydrolase (EC 3.1.2.4), no gene assigned.
- Nicotinamide adenine dinucleotide + 3-Hydroxy-2-methylpropanoate -> H+ + Nicotinamide adenine dinucleotide - reduced + (S)-Methylmalonate semialdehyde in the cytosol. 3-hydroxyisobutyrate dehydrogenase (EC 1.1.1.35), no gene assigned.
- H+ + 2 Pyruvate -> (S)-2-Acetolactate + CO2 in the cytosol. Acetolactate synthase (EC 2.2.1.6), encoded by WP_044002671.1 and WP_044002672.1.
- (R)-2,3-Dihydroxy-3-methylbutanoate + Nicotinamide adenine dinucleotide phosphate <-> (S)-2-Acetolactate + H+ + Nicotinamide adenine dinucleotide phosphate - reduced in the cytosol. Ketol-acid reductoisomerase (2,3-dihydroxy-3-methylbutanoate) (EC 1.1.1.86), no gene assigned.
- O2 + 2 Isobutyryl-CoA -> 2 H2O + 2 2-Methylprop-2-enoyl-CoA in the cytosol. Acyl CoA dehydrogenase  isobutyryl CoA (EC 1.3.99.2), encoded by WP_044000820.1 or WP_044003322.1.
- (R)-2,3-Dihydroxy-3-methylbutanoate -> 3-Methyl-2-oxobutanoate + H2O in the cytosol. Dihydroxy-acid dehydratase (2,3-dihydroxy-3-methylbutanoate) (EC 4.2.1.9), encoded by WP_044003829.1 or WP_052346837.1.
- 3-Methyl-2-oxobutanoate + Acetyl-CoA + H2O -> 3-Carboxy-3-hydroxy-4-methylpentanoate + Coenzyme A + H+ in the cytosol. 2-isopropylmalate synthase (EC 2.3.3.13), encoded by WP_052346512.1.
- 2-Isopropylmaleate + H2O <-> 3-Carboxy-3-hydroxy-4-methylpentanoate in the cytosol. 2-isopropylmalate hydratase (EC 4.2.1.33), encoded by WP_044002674.1 or (WP_044002674.1 and WP_044002675.1).
- H2O + Nicotinamide adenine dinucleotide + L-Valine <-> 3-Methyl-2-oxobutanoate + H+ + Nicotinamide adenine dinucleotide - reduced + Ammonium in the cytosol. Valine dehydrogenase (EC 1.4.1.23, 1.4.1.9), encoded by WP_044003776.1.
- 2-Oxoglutarate + L-Valine <-> 3-Methyl-2-oxobutanoate + L-Glutamate in the cytosol. Valine transaminase (EC 2.6.1.6), encoded by WP_044002670.1 or WP_044002866.1.
- 2-Oxoglutarate + L-Isoleucine <-> (S)-3-Methyl-2-oxopentanoate + L-Glutamate in the cytosol. Isoleucine transaminase (EC 2.6.1.42), encoded by WP_044002670.1 or WP_044002866.1.
- 2-Oxoglutarate + L-Leucine <-> 4-Methyl-2-oxopentanoate + L-Glutamate in the cytosol. Leucine transaminase (EC 2.6.1.67), encoded by WP_044002866.1.
- 4-Methyl-2-oxopentanoate + L-Glutamate -> 2-Oxoglutarate + L-Leucine in the cytosol. Leucine transaminase (irreversible) (EC 2.6.1.67), encoded by WP_044002670.1.
- H2O + L-Leucine + Nicotinamide adenine dinucleotide <-> 4-Methyl-2-oxopentanoate + H+ + Nicotinamide adenine dinucleotide - reduced + Ammonium in the cytosol. L leucine dehydrogenase (EC 1.4.1.9), encoded by WP_044003776.1.
- 3-Carboxy-2-hydroxy-4-methylpentanoate + Nicotinamide adenine dinucleotide -> 3-Carboxy-4-methyl-2-oxopentanoate + H+ + Nicotinamide adenine dinucleotide - reduced in the cytosol. 3-isopropylmalate dehydrogenase (EC 1.1.1.85), encoded by WP_044002676.1.
- 3-Carboxy-4-methyl-2-oxopentanoate + H+ -> 4-Methyl-2-oxopentanoate + CO2 in the cytosol. 2-Oxo-4-methyl-3-carboxypentanoate decarboxylation (EC 1.1.1.85), spontaneous (no gene).
- 3-Carboxy-2-hydroxy-4-methylpentanoate <-> 2-Isopropylmaleate + H2O in the cytosol. 3-isopropylmalate dehydratase (EC 4.2.1.33), encoded by WP_044002674.1 or (WP_044002674.1 and WP_044002675.1).
- L-Threonine -> 2-Oxobutanoate + Ammonium in the cytosol. L-threonine deaminase (EC 4.3.1.19), encoded by WP_052346511.1.
- 2-Oxobutanoate + H+ + Pyruvate -> (S)-2-Aceto-2-hydroxybutanoate + CO2 in the cytosol. 2-aceto-2-hydroxybutanoate synthase (EC 2.2.1.6), encoded by WP_044002671.1 and WP_044002672.1.
- (S)-2-Aceto-2-hydroxybutanoate + H+ + Nicotinamide adenine dinucleotide phosphate - reduced <-> (R)-2,3-Dihydroxy-3-methylpentanoate + Nicotinamide adenine dinucleotide phosphate in the cytosol. Ketol-acid reductoisomerase (2-Acetolactate) (EC 1.1.1.86), no gene assigned.
- (R)-2,3-Dihydroxy-3-methylpentanoate -> (S)-3-Methyl-2-oxopentanoate + H2O in the cytosol. Dihydroxy-acid dehydratase (2,3-dihydroxy-3-methylpentanoate) (EC 4.2.1.9), encoded by WP_044003829.1 or WP_052346837.1.

Genes: WP_044002671.1, WP_044002672.1, WP_044000820.1, WP_044003322.1, WP_044003829.1, WP_052346837.1, WP_044002670.1, WP_044002866.1, WP_044002676.1, WP_044002674.1, WP_044002675.1, WP_052346512.1, WP_044003776.1, WP_052346511.1

Subsystem: Valine, leucine, and isoleucine metabolism